Putative Transporters in Corynebacterium freiburgense DSM 45254
Subsystem of EMBL GEMs Corynebacterium freiburgense DSM 45254, a genome-scale metabolic model of Corynebacterium freiburgense DSM 45254. It holds 3 reactions and 1 gene.
The model file names no subsystems; reactions are grouped by the subsystem or pathway that their identifiers have in BiGG, VMH, KEGG or MetaCyc, so a group may be only a fragment of its pathway.

- 3-hydroxycinnamic acid [extracellular space] + H+ [extracellular space] <-> 3-hydroxycinnamic acid [cytosol] + H+ [cytosol]. 3-hydroxycinnamic acid transport via proton symport, reversible, encoded by WP_051256007.1.
- 3-(3-hydroxy-phenyl)propionate [extracellular space] + H+ [extracellular space] <-> 3-(3-hydroxy-phenyl)propionate [cytosol] + H+ [cytosol]. 3-(3-hydroxyphenyl)propionate transport via proton symport, reversible, encoded by WP_051256007.1.
- H+ [extracellular space] + Phenylpropanoate [extracellular space] <-> H+ [cytosol] + Phenylpropanoate [cytosol]. 3-phenylpropionate transport via proton symport, reversible, no gene assigned.